# Valine, leucine and isoleucine degradation - Heterobasidion irregulare
KEGG pathway hir00280
Organism: Heterobasidion irregulare (Eukaryotes > Fungi > Basidiomycetes > Agaricomycetes)
Derived from the reference map by orthology, which does not show that the pathway is active here.
Class: Metabolism > Amino acid metabolism

[Leucine degradation, leucine => acetoacetate + acetyl-CoA (module M00036, complete in this genome)]
Step 1: L-Leucine <=> 4-Methyl-2-oxopentanoate. L-Leucine + 2-Oxoglutarate <=> 4-Methyl-2-oxopentanoate + L-Glutamate (R01090, EC 2.6.1.42). Catalysed by branched-chain amino acid aminotransferase: HETIRDRAFT_127040, HETIRDRAFT_479554, HETIRDRAFT_59609.
Step 2: 4-Methyl-2-oxopentanoate + Enzyme N6-(lipoyl)lysine => [Dihydrolipoyllysine-residue (2-methylpropanoyl)transferase] S-(3-methylbutanoyl)dihydrolipoyllysine. 4-Methyl-2-oxopentanoate + Thiamin diphosphate <=> 3-Methyl-1-hydroxybutyl-ThPP + CO2 (R07601, EC 1.2.4.4). Catalysed by 2-oxoisovalerate dehydrogenase E1 component subunit alpha: HETIRDRAFT_427068; 2-oxoisovalerate dehydrogenase E1 component subunit beta: HETIRDRAFT_380356. Then: 3-Methyl-1-hydroxybutyl-ThPP + Enzyme N6-(lipoyl)lysine <=> [Dihydrolipoyllysine-residue (2-methylpropanoyl)transferase] S-(3-methylbutanoyl)dihydrolipoyllysine + Thiamin diphosphate (R07602, EC 1.2.4.4). Catalysed by 2-oxoisovalerate dehydrogenase E1 component subunit alpha: HETIRDRAFT_427068; 2-oxoisovalerate dehydrogenase E1 component subunit beta: HETIRDRAFT_380356.
Step 3: [Dihydrolipoyllysine-residue (2-methylpropanoyl)transferase] S-(3-methylbutanoyl)dihydrolipoyllysine => 3-Methylbutanoyl-CoA + Enzyme N6-(dihydrolipoyl)lysine. 3-Methylbutanoyl-CoA + Enzyme N6-(dihydrolipoyl)lysine <=> CoA + [Dihydrolipoyllysine-residue (2-methylpropanoyl)transferase] S-(3-methylbutanoyl)dihydrolipoyllysine (R04097, EC 2.3.1.168). Catalysed by 2-oxoisovalerate dehydrogenase E2 component (dihydrolipoyl transacylase): HETIRDRAFT_325266.
Step 4: Enzyme N6-(dihydrolipoyl)lysine => Enzyme N6-(lipoyl)lysine. Enzyme N6-(dihydrolipoyl)lysine + NAD+ <=> Enzyme N6-(lipoyl)lysine + NADH + H+ (R07618, EC 1.8.1.4). Catalysed by dihydrolipoyl dehydrogenase: HETIRDRAFT_440676.
Step 5: From the product of step 3: 3-Methylbutanoyl-CoA => 3-Methylcrotonyl-CoA. 3-Methylbutanoyl-CoA + FAD <=> 3-Methylcrotonyl-CoA + FADH2 (R04095, EC 1.3.8.4, 1.3.8.7). Catalysed by acyl-CoA dehydrogenase: HETIRDRAFT_381841; isovaleryl-CoA dehydrogenase: HETIRDRAFT_432635.
Step 6: 3-Methylcrotonyl-CoA => 3-Methylglutaconyl-CoA. ATP + 3-Methylcrotonyl-CoA + HCO3- <=> ADP + Orthophosphate + 3-Methylglutaconyl-CoA (R04138, EC 6.4.1.4). Catalysed by 3-methylcrotonyl-CoA carboxylase alpha subunit: HETIRDRAFT_305347; 3-methylcrotonyl-CoA carboxylase beta subunit: HETIRDRAFT_443837.
Step 7: 3-Methylglutaconyl-CoA <=> (S)-3-Hydroxy-3-methylglutaryl-CoA. (S)-3-Hydroxy-3-methylglutaryl-CoA <=> 3-Methylglutaconyl-CoA + H2O (R02085, EC 4.2.1.18). Catalysed by methylglutaconyl-CoA hydratase: HETIRDRAFT_415527.
Step 8: (S)-3-Hydroxy-3-methylglutaryl-CoA => Acetoacetate. (S)-3-Hydroxy-3-methylglutaryl-CoA <=> Acetyl-CoA + Acetoacetate (R01360, EC 4.1.3.4). Catalysed by hydroxymethylglutaryl-CoA lyase: HETIRDRAFT_327415.

[Further reactions]
* 3-Methyl-2-oxobutanoic acid + Thiamin diphosphate => 2-Methyl-1-hydroxypropyl-ThPP. 3-Methyl-2-oxobutanoic acid + Thiamin diphosphate <=> 2-Methyl-1-hydroxypropyl-ThPP + CO2 (R07599, EC 1.2.4.4). Catalysed by 2-oxoisovalerate dehydrogenase E1 component subunit alpha: HETIRDRAFT_427068; 2-oxoisovalerate dehydrogenase E1 component subunit beta: HETIRDRAFT_380356.
* 2-Methyl-1-hydroxypropyl-ThPP + Enzyme N6-(lipoyl)lysine <=> [Dihydrolipoyllysine-residue (2-methylpropanoyl)transferase] S-(2-methylpropanoyl)dihydrolipoyllysine + Thiamin diphosphate (R07600, EC 1.2.4.4). Catalysed by 2-oxoisovalerate dehydrogenase E1 component subunit alpha: HETIRDRAFT_427068; 2-oxoisovalerate dehydrogenase E1 component subunit beta: HETIRDRAFT_380356.
* (S)-3-Methyl-2-oxopentanoic acid + Thiamin diphosphate => 2-Methyl-1-hydroxybutyl-ThPP. (S)-3-Methyl-2-oxopentanoic acid + Thiamin diphosphate <=> 2-Methyl-1-hydroxybutyl-ThPP + CO2 (R07603, EC 1.2.4.4). Catalysed by 2-oxoisovalerate dehydrogenase E1 component subunit alpha: HETIRDRAFT_427068; 2-oxoisovalerate dehydrogenase E1 component subunit beta: HETIRDRAFT_380356.
* Enzyme N6-(lipoyl)lysine + 2-Methyl-1-hydroxybutyl-ThPP => [Dihydrolipoyllysine-residue (2-methylpropanoyl)transferase] S-(2-methylbutanoyl)dihydrolipoyllysine + Thiamin diphosphate. 2-Methyl-1-hydroxybutyl-ThPP + Enzyme N6-(lipoyl)lysine <=> [Dihydrolipoyllysine-residue (2-methylpropanoyl)transferase] S-(2-methylbutanoyl)dihydrolipoyllysine + Thiamin diphosphate (R07604, EC 1.2.4.4). Catalysed by 2-oxoisovalerate dehydrogenase E1 component subunit alpha: HETIRDRAFT_427068; 2-oxoisovalerate dehydrogenase E1 component subunit beta: HETIRDRAFT_380356.
* [Dihydrolipoyllysine-residue (2-methylpropanoyl)transferase] S-(2-methylbutanoyl)dihydrolipoyllysine => (S)-2-Methylbutanoyl-CoA + Enzyme N6-(dihydrolipoyl)lysine. (S)-2-Methylbutanoyl-CoA + Enzyme N6-(dihydrolipoyl)lysine <=> CoA + [Dihydrolipoyllysine-residue (2-methylpropanoyl)transferase] S-(2-methylbutanoyl)dihydrolipoyllysine (R03174, EC 2.3.1.168). Catalysed by 2-oxoisovalerate dehydrogenase E2 component (dihydrolipoyl transacylase): HETIRDRAFT_325266.
* (S)-2-Methylbutanoyl-CoA => 2-Methylbut-2-enoyl-CoA. (S)-2-Methylbutanoyl-CoA + Acceptor <=> 2-Methylbut-2-enoyl-CoA + Reduced acceptor (R03172, EC 1.3.8.5, 1.3.8.7). Catalysed by acyl-CoA dehydrogenase: HETIRDRAFT_381841; short-chain 2-methylacyl-CoA dehydrogenase: HETIRDRAFT_314566.
* 2-Methylbut-2-enoyl-CoA => (2S,3S)-3-Hydroxy-2-methylbutanoyl-CoA. (2S,3S)-3-Hydroxy-2-methylbutanoyl-CoA <=> 2-Methylbut-2-enoyl-CoA + H2O (R04204, EC 4.2.1.17). Catalysed by enoyl-CoA hydratase: HETIRDRAFT_418283.
* (2S,3S)-3-Hydroxy-2-methylbutanoyl-CoA <=> 2-Methylacetoacetyl-CoA. (2S,3S)-3-Hydroxy-2-methylbutanoyl-CoA + NAD+ <=> 2-Methylacetoacetyl-CoA + NADH + H+ (R04203, EC 1.1.1.178, 1.1.1.35). Catalysed by 3-hydroxyacyl-CoA dehydrogenase / 3-hydroxy-2-methylbutyryl-CoA dehydrogenase: HETIRDRAFT_410926.
* 2-Methylacetoacetyl-CoA => Propanoyl-CoA + Acetyl-CoA. Propanoyl-CoA + Acetyl-CoA <=> CoA + 2-Methylacetoacetyl-CoA (R00927, EC 2.3.1.16). Catalysed by acetyl-CoA acyltransferase 1: HETIRDRAFT_431648, HETIRDRAFT_441328, HETIRDRAFT_468663.
* Acetyl-CoA <=> Acetoacetyl-CoA. 2 Acetyl-CoA <=> CoA + Acetoacetyl-CoA (R00238, EC 2.3.1.16, 2.3.1.9). Catalysed by acetyl-CoA C-acetyltransferase: HETIRDRAFT_408465; acetyl-CoA acyltransferase 1: HETIRDRAFT_431648, HETIRDRAFT_441328, HETIRDRAFT_468663.
* Acetyl-CoA + Acetoacetyl-CoA => (S)-3-Hydroxy-3-methylglutaryl-CoA. (S)-3-Hydroxy-3-methylglutaryl-CoA + CoA <=> Acetyl-CoA + H2O + Acetoacetyl-CoA (R01978, EC 2.3.3.10). Catalysed by hydroxymethylglutaryl-CoA synthase: HETIRDRAFT_435998.
* [Dihydrolipoyllysine-residue (2-methylpropanoyl)transferase] S-(2-methylpropanoyl)dihydrolipoyllysine => 2-Methylpropanoyl-CoA + Enzyme N6-(dihydrolipoyl)lysine. 2-Methylpropanoyl-CoA + Enzyme N6-(dihydrolipoyl)lysine <=> CoA + [Dihydrolipoyllysine-residue (2-methylpropanoyl)transferase] S-(2-methylpropanoyl)dihydrolipoyllysine (R02662, EC 2.3.1.168). Catalysed by 2-oxoisovalerate dehydrogenase E2 component (dihydrolipoyl transacylase): HETIRDRAFT_325266.
* 2-Methylpropanoyl-CoA => 2-Methylprop-2-enoyl-CoA. 2-Methylpropanoyl-CoA + Acceptor <=> 2-Methylprop-2-enoyl-CoA + Reduced acceptor (R02661, EC 1.3.8.5, 1.3.8.7). Catalysed by acyl-CoA dehydrogenase: HETIRDRAFT_381841; short-chain 2-methylacyl-CoA dehydrogenase: HETIRDRAFT_314566.
* 2-Methylprop-2-enoyl-CoA => (S)-3-Hydroxyisobutyryl-CoA. 2-Methylprop-2-enoyl-CoA + H2O <=> (S)-3-Hydroxyisobutyryl-CoA (R04224, EC 4.2.1.17). Catalysed by enoyl-CoA hydratase: HETIRDRAFT_418283.
* (S)-3-Hydroxyisobutyryl-CoA => (S)-3-Hydroxyisobutyrate. (S)-3-Hydroxyisobutyryl-CoA + H2O <=> CoA + (S)-3-Hydroxyisobutyrate (R05064, EC 3.1.2.4). Catalysed by 3-hydroxyisobutyryl-CoA hydrolase: HETIRDRAFT_407893.
* (S)-3-Hydroxyisobutyrate <=> (S)-Methylmalonate semialdehyde. (S)-3-Hydroxyisobutyrate + NAD+ <=> (S)-Methylmalonate semialdehyde + NADH + H+ (R05066, EC 1.1.1.31). Catalysed by 3-hydroxyisobutyrate dehydrogenase: HETIRDRAFT_309641.
* (S)-Methylmalonate semialdehyde => Methylmalonate. (S)-Methylmalonate semialdehyde + NAD+ + H2O <=> Methylmalonate + NADH + H+ (R03869, EC 1.2.1.3). Catalysed by aldehyde dehydrogenase (NAD+): HETIRDRAFT_124446, HETIRDRAFT_330758, HETIRDRAFT_439152, HETIRDRAFT_454399, HETIRDRAFT_67206; aldehyde dehydrogenase family 7 member A1: HETIRDRAFT_436232.
* 3-Methylcrotonyl-CoA <=> 3-Hydroxyisovaleryl-CoA. 3-Hydroxyisovaleryl-CoA <=> 3-Methylcrotonyl-CoA + H2O (R04137, EC 4.2.1.17). Catalysed by enoyl-CoA hydratase: HETIRDRAFT_418283.
* Acetoacetate <=> Acetoacetyl-CoA. Succinyl-CoA + Acetoacetate <=> Succinate + Acetoacetyl-CoA (R00410, EC 2.8.3.5). Catalysed by 3-oxoacid CoA-transferase: HETIRDRAFT_438460, HETIRDRAFT_471015.
* Acetoacetate => Acetoacetyl-CoA. ATP + Acetoacetate + CoA <=> AMP + Diphosphate + Acetoacetyl-CoA (R01357, EC 6.2.1.16). Catalysed by acetoacetyl-CoA synthetase: HETIRDRAFT_459502.
* L-Valine <=> 3-Methyl-2-oxobutanoic acid. L-Valine + 2-Oxoglutarate <=> 3-Methyl-2-oxobutanoic acid + L-Glutamate (R01214, EC 2.6.1.42). Catalysed by branched-chain amino acid aminotransferase: HETIRDRAFT_127040, HETIRDRAFT_479554, HETIRDRAFT_59609.
* 2-Methyl-3-oxopropanoate => Propanoyl-CoA. 2-Methyl-3-oxopropanoate + CoA + NAD+ <=> Propanoyl-CoA + CO2 + NADH + H+ (R00922, EC 1.2.1.27). Catalysed by malonate-semialdehyde dehydrogenase (acetylating) / methylmalonate-semialdehyde dehydrogenase: HETIRDRAFT_305451.
* L-Isoleucine <=> (S)-3-Methyl-2-oxopentanoic acid. L-Isoleucine + 2-Oxoglutarate <=> (S)-3-Methyl-2-oxopentanoic acid + L-Glutamate (R02199, EC 2.6.1.42). Catalysed by branched-chain amino acid aminotransferase: HETIRDRAFT_127040, HETIRDRAFT_479554, HETIRDRAFT_59609.

[Compounds on the reference map, across all species]
Acetyl-CoA; Thiamin diphosphate; Succinyl-CoA; Propanoyl-CoA; L-Leucine; 3-Methyl-2-oxobutanoic acid; Acetoacetate; L-Valine; 4-Methyl-2-oxopentanoate; Acetoacetyl-CoA; 2-Methyl-3-oxopropanoate; (S)-3-Hydroxy-3-methylglutaryl-CoA; L-Isoleucine; 2-Methylpropanoyl-CoA; (S)-3-Methyl-2-oxopentanoic acid; (S)-Methylmalonyl-CoA; (R)-3-Amino-2-methylpropanoate; (R)-Methylmalonyl-CoA; Methylmalonate; 3-Methylbutanoyl-CoA; 3-Methylcrotonyl-CoA; 3-Methylglutaconyl-CoA; L-3-Aminoisobutanoate; 2-Methylacetoacetyl-CoA; 2-Methylbut-2-enoyl-CoA; 2-Methylprop-2-enoyl-CoA; (2S,3S)-3-Hydroxy-2-methylbutanoyl-CoA; Branched chain fatty acid; 3-Hydroxyisovaleryl-CoA; (S)-3-Hydroxyisobutyryl-CoA; (S)-3-Hydroxyisobutyrate; (S)-Methylmalonate semialdehyde; Enzyme N6-(lipoyl)lysine; Enzyme N6-(dihydrolipoyl)lysine; 3-Methyl-1-hydroxybutyl-ThPP; [Dihydrolipoyllysine-residue (2-methylpropanoyl)transferase] S-(3-methylbutanoyl)dihydrolipoyllysine; 2-Methyl-1-hydroxypropyl-ThPP; [Dihydrolipoyllysine-residue (2-methylpropanoyl)transferase] S-(2-methylpropanoyl)dihydrolipoyllysine; 2-Methyl-1-hydroxybutyl-ThPP; [Dihydrolipoyllysine-residue (2-methylpropanoyl)transferase] S-(2-methylbutanoyl)dihydrolipoyllysine; (S)-2-Methylbutanoyl-CoA; 3-Hydroxyisovalerate

[Modules complete in this genome]
* Leucine degradation, leucine => acetoacetate + acetyl-CoA (M00036)

[Related pathways]
* Citrate cycle (TCA cycle); Pyrimidine metabolism; Valine, leucine and isoleucine biosynthesis; Propanoate metabolism; Terpenoid backbone biosynthesis
